Organism: Capsicum annuum
Source: CannuumCyc enzyme list, placed on PMN pathways by enzyme name (computationally predicted pathway/genome database)

Steps:
1. D-ribulose-1,5-bisphosphate + dioxygen => 2-phosphoglycolate + 3-phospho-D-glycerate + 2 H+ (EC 1.13.11)
   enzyme: D-ribulose-1,5-bisphosphate cleaving dioxygenase, encoded by CA12g13280
2. H2O + 2-phosphoglycolate => glycolate + phosphate (EC 3.1.3.18)
   enzyme: phosphoglycolate phosphatase, encoded by CA12g04290, CA05g01410, CA05g00930
3. glycolate + dioxygen => glyoxylate + hydrogen peroxide (EC 1.1.3.15)
   no enzyme is linked to this step in the database
4. glycine + hydroxypyruvate <=> glyoxylate + L-serine (EC 2.6.1.45)
   enzyme: serine-glyoxylate aminotransferase, encoded by CA12g21760
5. H+ + hydroxypyruvate + NADH <=> D-glycerate + NAD+ (EC 1.1.1.29)
   no enzyme is linked to this step in the database
6. D-glycerate + ATP => H+ + 3-phospho-D-glycerate + ADP (EC 2.7.1.31)
   enzyme: D-glycerate 3-kinase, encoded by CA03g34580
7. glycine + a tetrahydrofolate + NAD+ => a 5,10-methylenetetrahydrofolate + ammonium + CO2 + NADH (EC 1.4.1.27)
   enzyme: gcv system, encoded by CA02g10150
   follows step 4
8. L-glutamate + glyoxylate <=> 2-oxoglutarate + glycine (EC 2.6.1.4)
   enzyme: glycine transaminase, encoded by CA12g21760
   follows step 3
9. glycine + a 5,10-methylenetetrahydrofolate + H2O <=> L-serine + a tetrahydrofolate (EC 2.1.2.1)
   enzyme: 5,10-methylenetetrahydrofolate:glycine hydroxymethyltransferase, encoded by CA12g18510, CA04g17120, CA05g17410, CA02g24340, CA02g02590, CA08g02950, CA08g14480
   follows step 7

Genes (14): CA12g13280, CA12g04290, CA05g01410, CA05g00930, CA12g21760, CA03g34580, CA02g10150, CA12g18510, CA04g17120, CA05g17410, CA02g24340, CA02g02590, CA08g02950, CA08g14480

This is the pathway photorespiration

Identifier: PWY-181
Synonyms: C2 photorespiratory carbon oxidation cycle; PCO cycle
Pathway class: Photosynthesis
Linked pathways: glycolate -> glycolate and glyoxylate degradation II; hydrogen peroxide -> superoxide radicals degradation; 3-phospho-D-glycerate -> Calvin-Benson-Bassham cycle; D-ribulose-1,5-bisphosphate -> Calvin-Benson-Bassham cycle
Evidence in the reference record: computational

Summary (from the reference record of this pathway):
General Information: Rubisco (ribulose bisphosphate carboxylase/oxygenase) is a bifunctional enzyme that catalyzes both the carboxylation and oxygenation of D-ribulose-1,5-bisphosphate (RuBP). The carboxylation process is generally known as CO2 fixation (Calvin-Benson-Bassham cycle) whereas the oxygenation process is known as photorespiration (this pathway). Oxygenation of RuBP leads to the production of one molecule of 3-phospho-D-glycerate and one of 2-phosphoglycolate. The two substrates (O2 and CO2) are competitive with regard to rubisco, so that an increase in CO2 concentration inhibits oxygenation and vice versa. Another important factor influencing the rate of oxygenation is temperature. Photorespiration is enhanced by high temperature. The reasons for this are twofold: (i) as temperatures increase the solubility of CO2 diminishes more rapidly than that of O2 and (ii) the specificity factor (Ω) of Rubisco (which represents a measure of the relative specificity of CO2 with O2) decreases with increasing temperatures between 7°C and 35°C. Under conditions of low CO2 and high O2 concentrations, RuBP is oxidized to 3-phosphoglycerate and 2-phosphoglycolate. The latter cannot be used in the Calvin-Benson-Bassham cycle and, instead, is salvaged in the photorespiration pathway. This salvage pathway involves three types of organelles: chloroplasts, peroxisomes and mitochondria. The main features of this pathway include: (i) the conversion of two-carbon molecule, 2-phosphoglycolate, into glycine; (ii) the decarboxylation of two glycines, which generates serine, CO2 and NH3; and (iii) the conversion of the three-carbon serine into 3-phosphoglycerate, which re-enters the CO2 fixation Calvin-Benson-Bassham cycle. The first step of the pathway involves the dephosphorylation of 2-phosphoglycolate, which not only recycles Pi within the chloroplast but also prevents accumulation of 2-phosphoglycolate, a potent inhibitor of triose-P isomerase (EC 5.3.1.1). In its dephosphorylated form glycolate is exported to the cytoplasm where it is oxidized in the peroxisomes to glyoxylate. The hydrogen peroxide generated during this step is detoxified by catalases (see superoxide radicals degradation; [PMID 15012254]) in the peroxisome. Glyoxylate is then converted into glycine by two different enzymes: serine:glyoxylate aminotransferase (EC 2.6.1.45) and glutamate:glyoxylate aminotransferase (EC 2.6.1.4). The actual desired outcome is the conversion of glyoxylate into hydroxypyruvate, which is the other products of serine:glyoxylate aminotransferase (glyoxylate + L-serine ↔ hydroxypyruvate + glycine). Glycine is in fact converted into serine in the mitochondrion by glycine decarboxylase where it is extremely abundant. Glycine decarboxylase has four different subunit (P, H, T and L), which catalyze the transfer of a methylene group from glycine to tetrahydropteroyl mono-L-glutamate with the concomitant release of NH3 and CO2, and production of NADH. [Note: NH3, which is an extremely valuable resource, is efficiently refixed by glutamine synthetase (EC 6.3.1.2) in the chloroplast. Moreover, the release of CO2 during the formation of serine decreases the overall efficiency of photosynthesis.] The methylene group is then transferred to another glycine molecule to form serine by a serine hydroxylmetyltransferase (EC 2.1.2.1). Back in the peroxisome, serine is used to convert glyoxylate into hydroxypyruvate via serine:glyoxylate aminotransferase (EC 2.6.1.45) as mentioned above. The last of the peroxisome steps consists in the reduction of hydroxypyruvate into D-glycerate by an NADH-dependent hydroxypyruvate reductase. Glycerate is then redirected to the chloroplast where it is phosphorylated to 3-phospho-D-glycerate and reenters the Calvin cycle. The outcome of photorespiration is loss of CO2 and energy in photosynthetic cells. The biological function of photorespiration is not clear. One possibility is that photorespiration is necessary under conditions of high light intensity and low CO2 concentration (i.e. when stomata is closed under water stress) to dissipate excess ATP and reducing power from the photosynthesis light reactions, thus to prevent damage to the photosynthetic apparatus.
